Pathway: Biotin metabolism - Kingella kingae
KEGG pathway kki00780
Organism: Kingella kingae (Prokaryotes > Bacteria > Betaproteobacteria > Kingella)
The steps and any description are KEGG's general ones. This genome's genes are matched to them by orthology.
Only part of this genome's gene assignments is listed here.
Class: Metabolism > Metabolism of cofactors and vitamins

[Pimeloyl-ACP biosynthesis, BioC-BioH pathway, malonyl-ACP => pimeloyl-ACP (module M00572, complete in this genome)]
1) Malonyl-[acyl-carrier protein] => Malonyl-[acp] methyl ester. S-Adenosyl-L-methionine + Malonyl-[acyl-carrier protein] <=> S-Adenosyl-L-homocysteine + Malonyl-[acp] methyl ester (R09543, EC 2.1.1.197). Catalysed by malonyl-CoA O-methyltransferase: KKKWG1_0409.
2) Malonyl-[acp] methyl ester => 3-Ketoglutaryl-[acp] methyl ester. Malonyl-[acp] methyl ester + Malonyl-[acyl-carrier protein] <=> 3-Ketoglutaryl-[acp] methyl ester + CO2 + Acyl-carrier protein (R10115, EC 2.3.1.179, 2.3.1.41). Catalysed by 3-oxoacyl-[acyl-carrier-protein] synthase I: fabF (KKKWG1_1470); 3-oxoacyl-[acyl-carrier-protein] synthase II: fabF (KKKWG1_0456), fabF (KKKWG1_1467).
3) 3-Ketoglutaryl-[acp] methyl ester => 3-Hydroxyglutaryl-[acp] methyl ester. 3-Ketoglutaryl-[acp] methyl ester + NADPH + H+ <=> 3-Hydroxyglutaryl-[acp] methyl ester + NADP+ (R10116, EC 1.1.1.100). Catalysed by 3-oxoacyl-[acyl-carrier protein] reductase: fabG (KKKWG1_1468), fabG (KKKWG1_1585).
4) 3-Hydroxyglutaryl-[acp] methyl ester => Enoylglutaryl-[acp] methyl ester. 3-Hydroxyglutaryl-[acp] methyl ester <=> Enoylglutaryl-[acp] methyl ester + H2O (R10117, EC 4.2.1.59). Catalysed by 3-hydroxyacyl-[acyl-carrier-protein] dehydratase: fabZ (KKKWG1_0451).
5) Enoylglutaryl-[acp] methyl ester => Glutaryl-[acp] methyl ester. Enoylglutaryl-[acp] methyl ester + NADPH + H+ <=> Glutaryl-[acp] methyl ester + NADP+ (R10118, EC 1.3.1.10). Catalysed by enoyl-[acyl-carrier protein] reductase I: fabI (KKKWG1_1983).
6) Glutaryl-[acp] methyl ester => 3-Ketopimeloyl-[acp] methyl ester. Glutaryl-[acp] methyl ester + Malonyl-[acyl-carrier protein] <=> 3-Ketopimeloyl-[acp] methyl ester + CO2 + Acyl-carrier protein (R10119, EC 2.3.1.179, 2.3.1.41). Catalysed by 3-oxoacyl-[acyl-carrier-protein] synthase I: fabF; 3-oxoacyl-[acyl-carrier-protein] synthase II: fabF.
7) 3-Ketopimeloyl-[acp] methyl ester => 3-Hydroxypimeloyl-[acp] methyl ester. 3-Ketopimeloyl-[acp] methyl ester + NADPH + H+ <=> 3-Hydroxypimeloyl-[acp] methyl ester + NADP+ (R10120, EC 1.1.1.100). Catalysed by 3-oxoacyl-[acyl-carrier protein] reductase: fabG.
8) 3-Hydroxypimeloyl-[acp] methyl ester => Enoylpimeloyl-[acp] methyl ester. 3-Hydroxypimeloyl-[acp] methyl ester <=> Enoylpimeloyl-[acp] methyl ester + H2O (R10121, EC 4.2.1.59). Catalysed by 3-hydroxyacyl-[acyl-carrier-protein] dehydratase: fabZ.
9) Enoylpimeloyl-[acp] methyl ester => Pimeloyl-[acyl-carrier protein] methyl ester. Enoylpimeloyl-[acp] methyl ester + NADPH + H+ <=> Pimeloyl-[acyl-carrier protein] methyl ester + NADP+ (R10122, EC 1.3.1.10). Catalysed by enoyl-[acyl-carrier protein] reductase I: fabI.
10) Pimeloyl-[acyl-carrier protein] methyl ester => Pimeloyl-[acyl-carrier protein]. Pimeloyl-[acyl-carrier protein] methyl ester + H2O <=> Pimeloyl-[acyl-carrier protein] + Methanol (R09725, EC 3.1.1.85). Catalysed by pimeloyl-[acyl-carrier protein] methyl ester esterase: bioH (KKKWG1_0195).

[Further reactions]
* Dethiobiotin => Biotin. Dethiobiotin + Sulfur donor + 2 S-Adenosyl-L-methionine + 2 e- + 2 H+ <=> Biotin + 2 L-Methionine + 2 5'-Deoxyadenosine (R01078, EC 2.8.1.6). Catalysed by biotin synthase: bioB (KKKWG1_0145).
* Biotin => Biotinyl-5'-AMP. ATP + Biotin <=> Diphosphate + Biotinyl-5'-AMP (R01074, EC 6.3.4.15). Catalysed by biotin---[acetyl-CoA-carboxylase] ligase / type III pantothenate kinase: birA_coaX (KKKWG1_0538).
* Biotinyl-5'-AMP => Holo-[carboxylase]. Biotinyl-5'-AMP + Apo-[carboxylase] <=> AMP + Holo-[carboxylase] (R05145, EC 6.3.4.15). Catalysed by biotin---[acetyl-CoA-carboxylase] ligase / type III pantothenate kinase: birA_coaX.

[Modules complete in this genome]
* Pimeloyl-ACP biosynthesis, BioC-BioH pathway, malonyl-ACP => pimeloyl-ACP (M00572)
